One subsystem of AGORA2 Fructobacillus durionis DSM 19113, a genome-scale metabolic model of Fructobacillus durionis DSM 19113, version 2.01: 45 reactions and 22 genes.

reaction | equation | compartment | EC | gene rule | PMID
2,3-Cyclic UMP 3-nucleotidohydrolase | 2,3-cyclic UMP(1-) + Water → 3-UMP(2-) + proton | cytosol | 3.1.4.16 | BMZ93_RS04900 | -
2,3-Cyclic CMP 3-nucleotidohydrolase | 2,3-Cyclic CMP + Water → 3-cmp + proton | cytosol | 3.1.4.16 | BMZ93_RS04900 | -
2,3-Cyclic AMP 3-nucleotidohydrolase | 2,3-Cyclic AMP + Water → 3-AMP(2-) + proton | cytosol | 3.1.4.16 | BMZ93_RS04900 | -
2,3-Cyclic GMP 3-nucleotidohydrolase | 2,3-Cyclic GMP + Water → 3-GMP + proton | cytosol | 3.1.4.16 | BMZ93_RS04900 | -
Adenylate Kinase | AMP + ATP ⇌ 2 ADP | cytosol | 2.7.4.3 | BMZ93_RS04215 | -
ADPribose Diphosphatase | ADPribose + Water → AMP + 2 proton + alpha-D-Ribose 5-phosphate | cytosol | 3.6.1.13 | BMZ93_RS02575 | -
AMP nucleosidase | AMP + Water → Adenine + alpha-D-Ribose 5-phosphate | cytosol | 3.2.2.4 | - | -
adenine deaminase | Adenine + Water + proton → Hypoxanthine + Ammonium | cytosol | 3.5.4.2 | BMZ93_RS03370 | -
3, 5-Bisphosphate Nucleotidase | Water + adenosine 3,5-bismonophosphate(4-) → AMP + hydrogenphosphate | cytosol | 3.1.3.7, 3.1.3.97 | - | -
ATPcytidine 5-Phosphotransferase | ATP + Cytidine → ADP + CMP + proton | cytosol | 2.7.1.213, 2.7.1.48 | BMZ93_RS00500 | -
cytidine kinase (GTP) | Cytidine + GTP → CMP + GDP + proton | cytosol | 2.7.1.213, 2.7.1.48 | BMZ93_RS00500 | -
ITPcytidine 5-phosphotransferase | Cytidine + ITP(3-) → CMP + proton + IDP(3-) | cytosol | 2.7.4.14 | BMZ93_RS02260 | -
Cytidylate Kinase (CMP) | ATP + CMP ⇌ ADP + CDP | cytosol | 2.7.4.14, 2.7.4.25 | BMZ93_RS02260 | -
Nucleoside-Diphosphate Kinase (ATP:CDP) | ATP + CDP ⇌ ADP + CTP | cytosol | 2.7.4.6 | - | -
Ribonucleoside-Diphosphate Reductase (CDP) | CDP + Reduced thioredoxin → dCDP + Water + Oxidized thioredoxin | cytosol | 1.17.4.1 | BMZ93_RS06190 and BMZ93_RS06180 and BMZ93_RS06185 | -
Cytidylate Kinase (dCMP) | ATP + dCMP ⇌ ADP + dCDP | cytosol | 2.7.4.13, 2.7.4.14, 2.7.4.25 | BMZ93_RS02260 | -
Nucleoside-Diphosphate Kinase (ATP:dCDP) | ATP + dCDP ⇌ ADP + dCTP | cytosol | 2.7.4.6 | - | -
Deoxyadenosine Kinase | ATP + 2-deoxyadenosine → ADP + dAMP(2-) + proton | cytosol | 2.7.1.145, 2.7.1.74, 2.7.1.76 | (BMZ93_RS01110 or BMZ93_RS05460) and (BMZ93_RS01110 or BMZ93_RS05460) | -
ATP:AMP Phosphotransferase Ec:2.7.4.11 | ATP + dAMP(2-) ⇌ ADP + dADP | cytosol | 2.7.4.11 | BMZ93_RS04215 | -
guanylate kinase (GMPdATP) | dATP + GMP ⇌ dADP + GDP | cytosol | 2.7.4.8 | BMZ93_RS03940 or BMZ93_RS04610 | -
Deoxyuridine Kinase (ATP:Deoxyuridine) | ATP + Deoxyuridine → ADP + dUMP + proton | cytosol | 2.7.1.145, 2.7.1.21 | BMZ93_RS04700 | -
Thymidylate Synthase | dUMP + 5,10-Methylenetetrahydrofolate → 7,8-Dihydrofolate + dTMP | cytosol | 2.1.1.45 | BMZ93_RS00150 | -
DTMP Kinase | ATP + dTMP → ADP + dTDP | cytosol | 2.7.4.12, 2.7.4.13, 2.7.4.9 | BMZ93_RS05740 | -
Nucleoside-Diphosphate Kinase (ATP:dTDP) | ATP + dTDP ⇌ ADP + dTTP | cytosol | 2.7.4.6 | - | -
GMP Synthase | ATP + L-glutamine + Water + Xanthosine 5-phosphate → AMP + L-glutamate + GMP + 2 proton + Diphosphate | cytosol | 6.3.5.2 | BMZ93_RS01215 | -
Guanylate Kinase (GMP:ATP) | ATP + GMP ⇌ ADP + GDP | cytosol | 2.7.4.8 | BMZ93_RS04610 or BMZ93_RS03940 | -
GMP Reductase | GMP + 2 proton + Nicotinamide adenine dinucleotide phosphate - reduced → IMP + Nicotinamide adenine dinucleotide phosphate + Ammonium | cytosol | 1.7.1.7 | BMZ93_RS02045 | -
Adenylosuccinate Synthase | L-aspartate + GTP + IMP → N6-(1,2-Dicarboxyethyl)-AMP + GDP + 2 proton + hydrogenphosphate | cytosol | 6.3.4.4 | BMZ93_RS01910 | -
Guanosine ribohydrolase | Guanosine + Water → Guanine + D-ribose | cytosol | 3.2.2.1 | BMZ93_RS05465 | -
Inosine hydrolase | Water + Inosine → Hypoxanthine + D-ribose | cytosol | 3.2.2.8 | BMZ93_RS05465 | -
Nucleoside-Diphosphate Kinase (ATP:GDP) | ATP + GDP ⇌ ADP + GTP | cytosol | 2.7.4.6 | - | -
Nucleoside-Diphosphate Kinase (ATP:UDP) | ATP + UDP ⇌ ADP + UTP | cytosol | 2.7.4.6 | - | -
CTP Synthase (NH3) | ATP + Ammonium + UTP → ADP + CTP + 2 proton + hydrogenphosphate | cytosol | 6.3.4.2 | BMZ93_RS00360 | -
UTPcytidine 5-phosphotransferase | Cytidine + UTP → CMP + proton + UDP | cytosol | 2.7.1.48 | BMZ93_RS00500 | -
Ribonucleoside-Diphosphate Reductase (ADP) | ADP + Reduced thioredoxin → dADP + Water + Oxidized thioredoxin | cytosol | 1.17.4.1 | BMZ93_RS06190 and BMZ93_RS06185 and BMZ93_RS06180 | -
Ribonucleoside-Diphosphate Reductase (GDP) | GDP + Reduced thioredoxin → dGDP + Water + Oxidized thioredoxin | cytosol | 1.17.4.1 | BMZ93_RS06180 and BMZ93_RS06185 and BMZ93_RS06190 | -
Deoxyguanylate Kinase (dGMP:ATP) | ATP + dGMP ⇌ ADP + dGDP | cytosol | 2.7.4.12, 2.7.4.13, 2.7.4.8 | BMZ93_RS03940 or BMZ93_RS04610 | -
Nucleoside-Diphosphate Kinase (ATP:dGDP) | ATP + dGDP ⇌ ADP + dGTP | cytosol | 2.7.4.6 | - | -
Nucleoside triphosphate tripolyhydrolase | dGTP + Water → Deoxyguanosine + triphosphate(5-) | cytosol | 3.1.5.1 | BMZ93_RS00290 | -
ATP:Deoxyguanosine 5-Phosphotransferase | ATP + Deoxyguanosine → ADP + dGMP + proton | cytosol | 2.7.1.113 | (BMZ93_RS01110 or BMZ93_RS05460) and (BMZ93_RS01110 or BMZ93_RS05460) | -
adenylate kinase (Inorganic triphosphate) | AMP + triphosphate(5-) ⇌ ADP + Diphosphate | cytosol | 2.7.4.3 | BMZ93_RS04215 | -
Ribonucleoside-Diphosphate Reductase (UDP) | Reduced thioredoxin + UDP → dUDP + Water + Oxidized thioredoxin | cytosol | 1.17.4.1 | BMZ93_RS06190 and BMZ93_RS06185 and BMZ93_RS06180 | -
Thymidine Kinase (ATP:Thymidine) | ATP + Thymidine → ADP + dTMP + proton | cytosol | 2.7.1.145, 2.7.1.21 | BMZ93_RS04700 | -
UMP Kinase | ATP + UMP ⇌ ADP + UDP | cytosol | 2.7.4.14, 2.7.4.22, 2.7.4.4 | - | -
Xanthosine hydrolase | Water + xanthosine → D-ribose + Xanthine | cytosol | 3.2.2.8 | BMZ93_RS05465 | -

Genes: BMZ93_RS04900, BMZ93_RS03370, BMZ93_RS04215, BMZ93_RS02575, BMZ93_RS01910, BMZ93_RS00360, BMZ93_RS00500, BMZ93_RS02260, BMZ93_RS01110, BMZ93_RS05460, BMZ93_RS03940, BMZ93_RS04610, BMZ93_RS05740, BMZ93_RS04700, BMZ93_RS02045, BMZ93_RS01215, BMZ93_RS05465, BMZ93_RS00290, BMZ93_RS06190, BMZ93_RS06185, BMZ93_RS06180, BMZ93_RS00150

Subsystem: Nucleotide interconversion